MapMan bin: Protein homeostasis > ubiquitin-proteasome system > N-degron pathways > Pro/N-degron pathway > GID ubiquitination complex > N-recognin component GID4/GID10
Species: Physcomitrium patens
Database: MapMan bin assignment (MapMan store resource 542)
Identifier: 19.2.1.3.1.4
Parent bin: Protein homeostasis > ubiquitin-proteasome system > N-degron pathways > Pro/N-degron pathway > GID ubiquitination complex

Genes assigned to this bin (1):
- pp3c6_13830v3.1
